Pathway: Glutamatergic synapse - Macrotis lagotis (bilby)
KEGG pathway mlao04724
Organism: Macrotis lagotis (bilby) (Eukaryotes > Animals > Mammals > other Metatheria)
Derived from the reference map by orthology, which does not show that the pathway is active here.
Only part of this genome's gene assignments is listed here.
Class: Organismal Systems > Nervous system

## Interactions and regulation (reference wiring, genes placed by orthology)
Key: -> activation, -| inhibition, => induced expression, =| repressed expression, --- binding, -+- dissociation, ..> indirect effect, -/- lost interaction, ... state change.
GRM7 -> GNAI3 group (GNAI3, GNAI1, GNAI2, GNAO1, GNB1, GNB2, GNB5, GNG3, GNG4, GNG5, GNG7, GNG8, GNG10, GNG12, GNG13, GNGT1, GNGT2, 141495117 [GNG11])
GNAI3 group -> KCNJ3
GNAI3 group -| ADCY1 group (ADCY1, ADCY2, ADCY3, ADCY4, ADCY5, ADCY6, ADCY7, ADCY8, ADCY9); CACNA1A
ADCY1 group -> 3',5'-Cyclic AMP
3',5'-Cyclic AMP -> PRKACA/PRKACB/141500013 [PKA]
KCNJ3 -| CACNA1A
LZTS3 --- SHANK1/SHANK3/SHANK2
SHANK1/SHANK3/SHANK2 --- HOMER1/HOMER3/HOMER2
HOMER1/HOMER3/HOMER2 --- HOMER1/HOMER3/HOMER2
HOMER1/HOMER3/HOMER2 --- GRM5
GRM5 -> GRIN1 group (GRIN1, GRIN2A, GRIN2B, GRIN2C, GRIN2D, GRIN3A, GRIN3B); TRPC1; 141496428 [GNAQ]; GNAS
GRM5 --- HOMER1/HOMER3/HOMER2
GRM5 --- NCDN
GRIN1 group --- DLG4
DLG4 --- DLGAP1
DLGAP1 --- SHANK1/SHANK3/SHANK2
GNAS -> ADCY1 group
ADCY1 group -> L-Glutamine
L-Glutamine -> PRKACA/PRKACB/141500013 [PKA]
141496428 [GNAQ] -> PLCB4 group (PLCB4, PLCB1, PLCB3, PLCB2)
PLCB4 group -> D-myo-Inositol 1,4,5-trisphosphate; Diacylglycerol
Diacylglycerol -> PRKCA/PRKCB/PRKCG
PRKCA/PRKCB/PRKCG -> PLA2G4A group (PLA2G4A, PLA2G4D, 141522071 [PLA2G4], 141522077 [PLA2G4]); PLD1/PLD2; MAPK3/MAPK1
D-myo-Inositol 1,4,5-trisphosphate -> ITPR1/ITPR2
HOMER1/HOMER3/HOMER2 --- ITPR1/ITPR2
PPP3CC group (PPP3CC, PPP3CA, PPP3CB, PPP3R1) -> GRM5
L-Glutamate -> GRM5; GRM3; GRM4/GRM8; GRM2/GRM3; GRIK1 group (GRIK1, GRIK2, GRIK3, GRIK4, GRIK5); GRIA1 group (GRIA1, GRIA2, GRIA3, GRIA4); GRIN1 group; GRM4/GRM6; GRM7/GRM8
GRM2/GRM3 -> GNAI3 group; GRK3/GRK2
GRM4/GRM8 -> GNAI3 group
GRM2/GRM3 -> GNAI1 group (GNAI3, GNAI1, GNAI2, GNAO1)
GNAI1 group -| ADCY1 group
GRM7/GRM8 -> GNAI1 group
GRM4/GRM6 -> GNAI1 group
Calcium cation -> PRKCA/PRKCB/PRKCG

## Genes
GRK3 (141501821): beta-adrenergic-receptor kinase [K00910; EC 2.7.11.15]
GRK2 (141518697): beta-adrenergic-receptor kinase [K00910; EC 2.7.11.15]
PLD1 (141490723): phospholipase D1/2 [K01115; EC 3.1.4.4]
PLD2 (141514517): phospholipase D1/2 [K01115; EC 3.1.4.4]
GLS (141507628): glutaminase [K01425; EC 3.5.1.2]
141512242: glutaminase [K01425; EC 3.5.1.2]
GLS2 (141515084): glutaminase [K01425; EC 3.5.1.2]
GLUL (141512866): glutamine synthetase [K01915; EC 6.3.1.2]
PRKCA (141514180): classical protein kinase C alpha type [K02677; EC 2.7.11.13]
CACNA1A (141500406): voltage-dependent calcium channel P/Q type alpha-1A [K04344]
141500013: protein kinase A [K04345; EC 2.7.11.11]
PRKACA (141500440): protein kinase A [K04345; EC 2.7.11.11]
PRKACB (141512685): protein kinase A [K04345; EC 2.7.11.11]
GNG12 (141512350): guanine nucleotide-binding protein G(I)/G(S)/G(O) subunit gamma-12 [K04347]
PPP3CC (141504253): serine/threonine-protein phosphatase 2B catalytic subunit [K04348; EC 3.1.3.16]
PPP3CA (141517271): serine/threonine-protein phosphatase 2B catalytic subunit [K04348; EC 3.1.3.16]
PPP3CB (141520903): serine/threonine-protein phosphatase 2B catalytic subunit [K04348; EC 3.1.3.16]
MAPK3 (141495705): mitogen-activated protein kinase 1/3 [K04371; EC 2.7.11.24]
MAPK1 (141502056): mitogen-activated protein kinase 1/3 [K04371; EC 2.7.11.24]
GNAO1 (141505443): guanine nucleotide-binding protein G(o) subunit alpha [K04534]
GNB1 (141509290): guanine nucleotide-binding protein G(I)/G(S)/G(T) subunit beta-1 [K04536]
GNB2 (141514483): guanine nucleotide-binding protein G(I)/G(S)/G(T) subunit beta-2 [K04537]
GNB5 (141521774): guanine nucleotide-binding protein subunit beta-5 [K04539]
GNG3 (141518894): guanine nucleotide-binding protein G(I)/G(S)/G(O) subunit gamma-3 [K04540]
GNG4 (141511204): guanine nucleotide-binding protein G(I)/G(S)/G(O) subunit gamma-4 [K04541]
GNG5 (141512681): guanine nucleotide-binding protein G(I)/G(S)/G(O) subunit gamma-5 [K04542]
GNG7 (141500981): guanine nucleotide-binding protein G(I)/G(S)/G(O) subunit gamma-7 [K04543]
GNG8 (141491908): guanine nucleotide-binding protein G(I)/G(S)/G(O) subunit gamma-8 [K04544]
GNG10 (141501789): guanine nucleotide-binding protein G(I)/G(S)/G(O) subunit gamma-10 [K04545]
141495117: guanine nucleotide-binding protein G(I)/G(S)/G(O) subunit gamma-11 [K04546]
GNG13 (141495595): guanine nucleotide-binding protein G(I)/G(S)/G(O) subunit gamma-13 [K04547]
GNGT1 (141495116): guanine nucleotide-binding protein G(T) subunit gamma-T1 [K04548]
GNGT2 (141513912): guanine nucleotide-binding protein G(I)/G(S)/G(O) subunit gamma-T2 [K04549]
GRM5 (141508449): metabotropic glutamate receptor 5 [K04604]
GRM2 (141496043): metabotropic glutamate receptor 2 [K04605]
GRM3 (141493908): metabotropic glutamate receptor 3 [K04606]
GRM4 (141523380): metabotropic glutamate receptor 4 [K04607]
GRM6 (141498711): metabotropic glutamate receptor 6 [K04608]
GRM7 (141494993): metabotropic glutamate receptor 7 [K04609]
GRM8 (141492985): metabotropic glutamate receptor 8 [K04610]
GNAI3 (141488353): guanine nucleotide-binding protein G(i) subunit alpha [K04630]
GNAI1 (141493117): guanine nucleotide-binding protein G(i) subunit alpha [K04630]
GNAI2 (141496010): guanine nucleotide-binding protein G(i) subunit alpha [K04630]
GNAS (141504944): guanine nucleotide-binding protein G(s) subunit alpha [K04632]
141496428: guanine nucleotide-binding protein G(q) subunit alpha [K04634]
CACNA1C (141493517): voltage-dependent calcium channel L type alpha-1C [K04850]
CACNA1D (141496630): voltage-dependent calcium channel L type alpha-1D [K04851]
ITPR1 (141496290): inositol 1,4,5-triphosphate receptor type 1 [K04958]
ITPR2 (141494213): inositol 1,4,5-triphosphate receptor type 2 [K04959]
TRPC1 (141490837): transient receptor potential cation channel subfamily C member 1 [K04964]
KCNJ3 (141507878): potassium inwardly-rectifying channel subfamily J member 3 [K04997]
GRIA1 (141506110): glutamate receptor 1 [K05197]
GRIA2 (141517748): glutamate receptor 2 [K05198]
GRIA3 (141498450): glutamate receptor 3 [K05199]
GRIA4 (141508195): glutamate receptor 4 [K05200]
GRIK1 (141506789): glutamate receptor, ionotropic kainate 1 [K05201]
GRIK2 (141487736): glutamate receptor, ionotropic kainate 2 [K05202]
GRIK3 (141508118): glutamate receptor, ionotropic kainate 3 [K05203]
GRIK4 (141507541): glutamate receptor, ionotropic kainate 4 [K05204]
GRIK5 (141492007): glutamate receptor, ionotropic kainate 5 [K05205]
GRIN1 (141505066): glutamate receptor ionotropic, NMDA 1 [K05208]
GRIN2A (141495248): glutamate receptor ionotropic, NMDA 2A [K05209]
GRIN2B (141493340): glutamate receptor ionotropic, NMDA 2B [K05210]
GRIN2C (141514117): glutamate receptor ionotropic, NMDA 2C [K05211]
GRIN2D (141509931): glutamate receptor ionotropic, NMDA 2D [K05212]
GRIN3A (141496507): glutamate receptor ionotropic, NMDA 3A [K05213]
GRIN3B (141500926): glutamate receptor ionotropic, NMDA 3B [K05214]
SLC1A2 (141518459): solute carrier family 1 (glial high affinity glutamate transporter), member 2 [K05613]
SLC1A3 (141502313): solute carrier family 1 (glial high affinity glutamate transporter), member 3 [K05614]
SLC1A6 (141497443): solute carrier family 1 (high affinity glutamate/aspartate transporter), member 6 [K05617]
SLC1A7 (141512453): solute carrier family 1 (glutamate transporter), member 7 [K05618]
PLCB4 (141504452): phosphatidylinositol phospholipase C, beta [K05858; EC 3.1.4.11]
PLCB1 (141504455): phosphatidylinositol phospholipase C, beta [K05858; EC 3.1.4.11]
PLCB3 (141518832): phosphatidylinositol phospholipase C, beta [K05858; EC 3.1.4.11]
PLCB2 (141522028): phosphatidylinositol phospholipase C, beta [K05858; EC 3.1.4.11]
PPP3R1 (141502669): serine/threonine-protein phosphatase 2B regulatory subunit [K06268]
ADCY1 (141496106): adenylate cyclase 1 [K08041; EC 4.6.1.1]
ADCY2 (141496820): adenylate cyclase 2 [K08042; EC 4.6.1.1]
ADCY3 (141504742): adenylate cyclase 3 [K08043; EC 4.6.1.1]
ADCY4 (141521833): adenylate cyclase 4 [K08044; EC 4.6.1.1]
ADCY5 (141507221): adenylate cyclase 5 [K08045; EC 4.6.1.1]
ADCY6 (141514886): adenylate cyclase 6 [K08046; EC 4.6.1.1]
ADCY7 (141505487): adenylate cyclase 7 [K08047; EC 4.6.1.1]
ADCY8 (141499688): adenylate cyclase 8 [K08048; EC 4.6.1.1]
ADCY9 (141495487): adenylate cyclase 9 [K08049; EC 4.6.1.1]
DLG4 (141514535): discs large protein 4 [K11828]
SLC17A7 (141509911): MFS transporter, ACS family, solute carrier family 17 (sodium-dependent inorganic phosphate cotransporter), member 6/7/8 [K12302]
SLC17A8 (141512254): MFS transporter, ACS family, solute carrier family 17 (sodium-dependent inorganic phosphate cotransporter), member 6/7/8 [K12302]
SLC17A6 (141516517): MFS transporter, ACS family, solute carrier family 17 (sodium-dependent inorganic phosphate cotransporter), member 6/7/8 [K12302]
SLC38A2 (141493474): solute carrier family 38 (sodium-coupled neutral amino acid transporter), member 2 [K14207]
DLGAP1 (141500621): discs, large-associated protein 1 [K15008]
SHANK1 (141510345): SH3 and multiple ankyrin repeat domains protein [K15009]
SHANK3 (141515505): SH3 and multiple ankyrin repeat domains protein [K15009]
SHANK2 (141518647): SH3 and multiple ankyrin repeat domains protein [K15009]
HOMER1 (141498302): homer [K15010]
HOMER3 (141501064): homer [K15010]
HOMER2 (141521412): homer [K15010]
PLA2G4A (141512903): cytosolic phospholipase A2 [K16342; EC 3.1.1.4]
PLA2G4D (141520278): cytosolic phospholipase A2 [K16342; EC 3.1.1.4]
141522071: cytosolic phospholipase A2 [K16342; EC 3.1.1.4]
141522077: cytosolic phospholipase A2 [K16342; EC 3.1.1.4]
PRKCB (141495469): classical protein kinase C beta type [K19662; EC 2.7.11.13]
PRKCG (141509944): classical protein kinase C gamma type [K19663; EC 2.7.11.13]
LZTS3 (141518243): leucine zipper putative tumor suppressor 3 [K26472]
NCDN (141508683): neurochondrin [K27819]
